Organism: Nocardioides soli. Proteins placed by automatic annotation (unreviewed entries).

Member: phosphatidylglycerol--prolipoprotein diacylglyceryl transferase (EC 2.5.1.145). Genes: lgt (FHU40_000090, A0A7W4VS06)
  L-cysteinyl-[prolipoprotein] + a 1,2-diacyl-sn-glycero-3-phospho-(1'-sn-glycerol) = an S-1,2-diacyl-sn-glyceryl-L-cysteinyl-[prolipoprotein] + sn-glycerol 1-phosphate + H(+) [RHEA:56712]

Pathway: lipoprotein biosynthesis (diacylglyceryl transfer) (protein modification) in Nocardioides soli.
